A KEGG organism pathway
Organism: Brevundimonas goettingensis (Prokaryotes > Bacteria > Alphaproteobacteria > Brevundimonas)
Derived from the reference map by orthology, which does not show that the pathway is active here.

## Reaction sequence 1
Step 1: UDP-glucose <=> UDP-alpha-D-galactose (R00291, EC 5.1.3.2). Catalysed by UDP-glucose 4-epimerase: IFJ75_00630.
Step 2: UDP-alpha-D-galactose <=> UDP-alpha-D-galactofuranose (R00505, EC 5.4.99.9). Catalysed by UDP-galactopyranose mutase: glf (IFJ75_08570).

## Further reactions
  D-Galactose <=> alpha-D-Galactose (R10619, EC 5.1.3.3). Catalysed by aldose 1-epimerase: IFJ75_18460.
  2-Dehydro-3-deoxy-D-galactonate => 2-Dehydro-3-deoxy-6-phospho-D-galactonate. ATP + 2-Dehydro-3-deoxy-D-galactonate <=> ADP + 2-Dehydro-3-deoxy-6-phospho-D-galactonate (R03387, EC 2.7.1.58). Catalysed by 2-dehydro-3-deoxygalactonokinase: IFJ75_11105.
  2-Dehydro-3-deoxy-6-phospho-D-galactonate => D-Glyceraldehyde 3-phosphate. 2-Dehydro-3-deoxy-6-phospho-D-galactonate <=> Pyruvate + D-Glyceraldehyde 3-phosphate (R01064, EC 4.1.2.21). Catalysed by 2-dehydro-3-deoxyphosphogalactonate aldolase: IFJ75_11100.
  Galactitol => D-Tagatose. Galactitol + NAD+ <=> D-Tagatose + NADH + H+ (R02928, EC 1.1.1.16). Catalysed by galactitol 2-dehydrogenase / sorbitol dehydrogenase: IFJ75_10965.
  Lactose => alpha-D-Glucose + D-Galactose. Lactose + H2O <=> alpha-D-Glucose + D-Galactose (R01678, EC 3.2.1.23). Catalysed by beta-galactosidase: IFJ75_11130.
  alpha-D-Glucose <=> alpha-D-Glucose 6-phosphate. ATP + alpha-D-Glucose <=> ADP + alpha-D-Glucose 6-phosphate (R01786, EC 2.7.1.2). Catalysed by glucokinase: glk (IFJ75_13910).
  Galactan => D-Galactose. Galactan + H2O <=> D-Galactose + Galactan (R01105, EC 3.2.1.23). Catalysed by beta-galactosidase: IFJ75_11130.
  Sucrose => D-Glucose + D-Fructose. Sucrose + H2O <=> D-Fructose + D-Glucose (R00801, EC 3.2.1.20). Catalysed by alpha-glucosidase: IFJ75_05055, IFJ75_05065.
  D-Glucose 1-phosphate <=> UDP-glucose. UTP + D-Glucose 1-phosphate <=> Diphosphate + UDP-glucose (R00289, EC 2.7.7.9). Catalysed by UTP--glucose-1-phosphate uridylyltransferase: IFJ75_19465.
  D-Glucose 1-phosphate <=> alpha-D-Glucose 6-phosphate (R00959, EC 5.4.2.2). Catalysed by phosphoglucomutase: IFJ75_00520; phosphomannomutase / phosphoglucomutase: IFJ75_14135.

## Compounds on the reference map, across all species
UDP-glucose; D-Glucose; UDP-alpha-D-galactose; D-Fructose 6-phosphate; Sucrose; D-Fructose; D-Glucose 1-phosphate; Glycerone phosphate; Glycerol; D-Glyceraldehyde 3-phosphate; D-Galactose; myo-Inositol; D-Mannose; Lactose; alpha-D-Glucose; alpha-D-Galactose 1-phosphate; Raffinose; D-Glyceraldehyde; alpha-D-Glucose 6-phosphate; D-Sorbitol; D-Tagatose; D-Galactonate; alpha-D-Galactose; D-Tagatose 6-phosphate; D-Galactose 6-phosphate; N-Acetyl-D-galactosamine; 2-Dehydro-3-deoxy-D-galactonate; alpha-D-Galactosyl-(1->3)-1D-myo-inositol; 2-Dehydro-3-deoxy-6-phospho-D-galactonate; Stachyose; Galactitol; D-Galactosamine; D-Galactono-1,5-lactone; D-Galactono-1,4-lactone; UDP-alpha-D-galactofuranose; D-Tagatose 1,6-bisphosphate; Lactose 6'-phosphate; Melibiitol; Epimelibiose; 3-beta-D-Galactosyl-sn-glycerol; Melibiose; D-Gal alpha 1->6D-Gal alpha 1->6D-Glucose; Galactan; Galactitol 1-phosphate; N-Acetyl-D-galactosamine 6-phosphate; D-Galactosamine 6-phosphate

Name of this pathway: Galactose metabolism - Brevundimonas goettingensis
KEGG pathway bgoe00052
Class: Metabolism > Carbohydrate metabolism

## Modules complete in this genome
  UDP-Galf biosynthesis, UDP-Glc => UDP-Galf (M01004)

## Related pathways
  Glycolysis / Gluconeogenesis; Pentose phosphate pathway; Pentose and glucuronate interconversions; Fructose and mannose metabolism; Amino sugar and nucleotide sugar metabolism
